Clusters of the STRING functional association network
Organism: Mixia osmundae IAM 14324

Autophagy - other, and Zinc finger, ZZ-type superfamily: Mo00953, Mo01327, Mo01375, Mo01924, Mo02314, Mo02319, Mo02438, Mo02562, Mo03027, Mo03466, Mo03561, Mo03772, Mo03778, Mo04090, Mo04093, Mo05031, Mo05072, Mo05300, Mo05511, Mo05527, Mo05643, Mo05646, Mo06181, Mo05859, Mo06004
Autophagy - other: Mo00953, Mo01375, Mo01924, Mo02314, Mo02562, Mo03466, Mo03561, Mo03772, Mo03778, Mo04093, Mo05300, Mo05511, Mo05527, Mo05646, Mo06181, Mo05859, Mo06004
Late nucleophagy, and HORMA domain superfamily: Mo01375, Mo03466, Mo05300, Mo06181, Mo06004
CD28 dependent Vav1 pathway, and PB1 domain: Mo00917, Mo00939, Mo01429, Mo02775, Mo02965, Mo03831
Atg8 ligase activity, and Piecemeal microautophagy of the nucleus: Mo00953, Mo03561, Mo04093, Mo05527, Mo05646, Mo05859
Mixed, incl. Zinc finger, ZZ-type superfamily, and Ubiquitin-like autophagy protein Apg12: Mo02319, Mo02438, Mo04090, Mo05031, Mo05072, Mo05643
Sulfur relay system: Mo00305, Mo02010, Mo03083, Mo03185, Mo05309, Mo05792, Mo06427
Endosomal Sorting Complex Required For Transport (ESCRT), and BRO1 domain: Mo00068, Mo00141, Mo01158, Mo01425, Mo01593, Mo01735, Mo02005, Mo02453, Mo02471, Mo03007, Mo03176, Mo03411, Mo03415, Mo03742, Mo03743, Mo03827, Mo04212, Mo04270, Mo04773, Mo04864, Mo04876, Mo05067, Mo06287, Mo05995, Mo06083, Mo06109, Mo06172, Mo06430, Mo06460
Endosomal Sorting Complex Required For Transport (ESCRT), and ALIX V-shaped domain: Mo00068, Mo00141, Mo01158, Mo01425, Mo01593, Mo01735, Mo02005, Mo02453, Mo02471, Mo03007, Mo03176, Mo03411, Mo03415, Mo03827, Mo04212, Mo04270, Mo04773, Mo04864, Mo05067, Mo06287, Mo05995, Mo06109, Mo06172, Mo06430
ESCRT complex, and MIT domain: Mo00068, Mo01158, Mo01593, Mo02005, Mo02453, Mo02471, Mo03411, Mo03415, Mo04270, Mo04773, Mo04864, Mo05067, Mo06287, Mo05995, Mo06109, Mo06430
Snf7, and MIT domain: Mo00068, Mo01158, Mo01593, Mo02453, Mo03411, Mo04773, Mo06109, Mo06430
Ubiquitin-dependent protein catabolic process via the multivesicular body sorting pathway: Mo02005, Mo02471, Mo03415, Mo04270, Mo05067, Mo06287, Mo05995
VHS domain, and USP8 dimerisation domain: Mo00141, Mo01425, Mo03007, Mo04212, Mo06172
Cell budding, and Cellular response to pH: Mo03742, Mo03743, Mo04876, Mo06083, Mo06460
Mixed, incl. Amino acid transport across the plasma membrane, and Amino acid/polyamine transporter I: Mo00250, Mo00262, Mo00399, Mo00721, Mo01055, Mo01056, Mo01594, Mo01681, Mo01777, Mo02155, Mo02159, Mo02209, Mo02386, Mo02446, Mo03050, Mo03058, Mo03173, Mo03357, Mo03667, Mo03719, Mo03818, Mo03982, Mo03824, Mo03832, Mo03910, Mo03911, Mo04004, Mo04203, Mo04233, Mo04669, Mo05097, Mo05221, Mo05252, Mo05657, Mo06226, Mo06296, Mo06329, Mo06497, Mo06653
Mixed, incl. Amino acid transport across the plasma membrane, and Amino acid/polyamine transporter I: Mo00250, Mo00262, Mo00721, Mo01594, Mo01681, Mo01777, Mo02155, Mo02159, Mo02209, Mo02386, Mo02446, Mo03050, Mo03058, Mo03173, Mo03357, Mo03667, Mo03719, Mo03818, Mo03982, Mo03824, Mo03910, Mo03911, Mo04004, Mo04203, Mo04233, Mo04669, Mo05097, Mo05221, Mo05252, Mo05657, Mo06226, Mo06296, Mo06329, Mo06497
Mixed, incl. Amino acid permease, and Amino acid transport across the plasma membrane: Mo00250, Mo00262, Mo00721, Mo01594, Mo01681, Mo02155, Mo02159, Mo02386, Mo02446, Mo03050, Mo03058, Mo03173, Mo03357, Mo03667, Mo03719, Mo03818, Mo03982, Mo03910, Mo03911, Mo04233, Mo04669, Mo05097, Mo05221, Mo05252, Mo05657, Mo06226, Mo06296, Mo06329, Mo06497
Mixed, incl. Amino acid permease, and Aromatic amino acid biosynthesis: Mo00250, Mo00262, Mo02155, Mo02159, Mo02386, Mo02446, Mo03050, Mo03058, Mo03357, Mo03719, Mo03818, Mo03982, Mo03910, Mo03911, Mo04233, Mo04669, Mo05097, Mo05657, Mo06226, Mo06296, Mo06329, Mo06497
Amino acid transport across the plasma membrane, and DAHP synthetase I/KDSA: Mo00262, Mo02155, Mo02159, Mo02446, Mo03050, Mo03058, Mo03357, Mo03719, Mo03818, Mo03910, Mo03911, Mo04669, Mo05097, Mo05657, Mo06226, Mo06329, Mo06497
Amino acid transport across the plasma membrane, and DAHP synthetase I/KDSA: Mo00262, Mo02155, Mo03050, Mo03058, Mo03357, Mo03719, Mo03818, Mo04669, Mo05097, Mo06226, Mo06329, Mo06497
DNA oxidative demethylase ALKBH2, and Alpha amylase, catalytic domain: Mo00262, Mo02155, Mo03719, Mo05097, Mo06329
Biosynthesis of unsaturated fatty acids, and Bacterial exopeptidase dimerisation domain: Mo00161, Mo00356, Mo00998, Mo01006, Mo01149, Mo01296, Mo01585, Mo01700, Mo01731, Mo01766, Mo01869, Mo02036, Mo02060, Mo02173, Mo03070, Mo03486, Mo03767, Mo03958, Mo03852, Mo03918, Mo03947, Mo04427, Mo04473, Mo04567, Mo04855, Mo05263, Mo05773, Mo06270, Mo06761
Biosynthesis of unsaturated fatty acids: Mo00161, Mo00356, Mo00998, Mo01006, Mo01149, Mo01296, Mo01700, Mo01731, Mo01766, Mo01869, Mo02060, Mo02173, Mo03070, Mo03958, Mo03852, Mo04427, Mo04473, Mo04567, Mo04855, Mo05263, Mo05773, Mo06270, Mo06761
Biosynthesis of unsaturated fatty acids: Mo00161, Mo00356, Mo00998, Mo01006, Mo01149, Mo01296, Mo01700, Mo01766, Mo02060, Mo03070, Mo03958, Mo03852, Mo04427, Mo04567, Mo04855, Mo05773, Mo06270, Mo06761
Synthesis of very long-chain fatty acyl-CoAs, and Fatty acid desaturase: Mo00161, Mo00356, Mo01006, Mo01149, Mo01296, Mo01766, Mo03070, Mo03958, Mo03852, Mo04427, Mo04567, Mo04855, Mo05773
Fatty acid desaturase, and Very long-chain fatty acid biosynthetic process: Mo00161, Mo00356, Mo01149, Mo01296, Mo01766, Mo03852, Mo04567, Mo05773
G alpha (12/13) signalling events, and Fungal G-protein, alpha subunit: Mo00689, Mo02621, Mo03379, Mo04049, Mo04298
Beta-glucan synthesis-associated protein Skn1/Kre6/Sbg1, and Fibronectin type 3 domain: Mo00643, Mo01334, Mo02499, Mo04223, Mo06028
Mixed, incl. Cell volume homeostasis, and Negative regulation of transcription by RNA polymerase III: Mo03335, Mo03746, Mo05326, Mo05440, Mo06782
Cellular amino acid biosynthetic process, and Cysteine metabolic process: Mo00782, Mo01026, Mo01269, Mo01503, Mo01775, Mo01801, Mo01834, Mo01863, Mo01926, Mo01975, Mo02065, Mo02142, Mo02254, Mo02369, Mo02458, Mo02548, Mo02739, Mo02802, Mo02824, Mo02852, Mo03054, Mo03418, Mo03513, Mo03593, Mo03606, Mo03639, Mo03642, Mo03658, Mo03740, Mo03913, Mo03939, Mo04022, Mo04301, Mo04409, Mo04472, Mo04591, Mo04772, Mo04866, Mo04932, Mo04966, Mo04983, Mo04993, Mo05185, Mo05458, Mo05467, Mo05673, Mo06252, Mo06136, Mo06155, Mo06521, Mo06532, Mo06615, Mo06657, Mo06751, Mo06776
Cellular amino acid biosynthetic process: Mo00782, Mo01269, Mo01801, Mo01834, Mo01863, Mo02142, Mo02254, Mo02369, Mo02548, Mo02739, Mo02802, Mo02824, Mo02852, Mo03054, Mo03418, Mo03639, Mo03642, Mo03740, Mo03939, Mo04591, Mo04772, Mo04866, Mo04932, Mo04966, Mo04993, Mo05185, Mo05458, Mo05467, Mo06657, Mo06751, Mo06776
Aromatic amino acid family biosynthetic process, and Histidine metabolic process: Mo01269, Mo01834, Mo02254, Mo02369, Mo02548, Mo02739, Mo02802, Mo03418, Mo03642, Mo03939, Mo04591, Mo04772, Mo04866, Mo04932, Mo04966, Mo05185, Mo05458, Mo06657, Mo06751, Mo06776
Aromatic amino acid family biosynthetic process: Mo01834, Mo02369, Mo03418, Mo03642, Mo04772, Mo04866, Mo04932, Mo05185, Mo06657, Mo06751, Mo06776
Tryptophan biosynthetic process: Mo03642, Mo04772, Mo04866, Mo06657, Mo06751
Histidine metabolic process: Mo01269, Mo02254, Mo02548, Mo02739, Mo03939, Mo05458
Negative regulation of Rho protein signal transduction, and GTPase activation: Mo00765, Mo01126, Mo01795, Mo02170, Mo04813, Mo04986, Mo06045
Valine, leucine and isoleucine biosynthesis: Mo00782, Mo01801, Mo01863, Mo02142, Mo02824, Mo02852, Mo03054, Mo03639, Mo04993, Mo05467
Valine biosynthetic process, and Leucine biosynthesis: Mo00782, Mo01801, Mo02824, Mo02852, Mo03054
Serine family amino acid metabolic process, and Metalloexopeptidase activity: Mo01026, Mo01503, Mo01775, Mo01926, Mo01975, Mo02065, Mo02458, Mo03513, Mo03593, Mo03606, Mo03658, Mo03913, Mo04022, Mo04301, Mo04409, Mo04472, Mo04983, Mo05673, Mo06252, Mo06136, Mo06155, Mo06521, Mo06532, Mo06615
Homoserine metabolic process, and Pyridoxal-phosphate dependent enzyme: Mo01026, Mo01775, Mo01975, Mo02065, Mo03513, Mo03593, Mo03606, Mo03913, Mo04022, Mo04301, Mo04409, Mo04983, Mo05673, Mo06252, Mo06136, Mo06155, Mo06521, Mo06532
